A KEGG organism pathway
Organism: Acidithiobacillus thiooxidans (Prokaryotes > Bacteria > other Pseudomonadota > Acidithiobacillus)
Genes are placed on KEGG's reference pathway by orthology. The organism may not use every step.

Reactions
2-Methylcitrate => (Z)-But-2-ene-1,2,3-tricarboxylate. 2-Methylcitrate <=> (Z)-But-2-ene-1,2,3-tricarboxylate + H2O (R04424, EC 4.2.1.79). Catalysed by 2-methylcitrate dehydratase: prpD (GCD22_01765).
Propanoyl-CoA <=> Propionyladenylate. Propionyladenylate + CoA <=> AMP + Propanoyl-CoA (R00926, EC 6.2.1.1). Catalysed by acetyl-CoA synthetase: acsA (GCD22_01400).
Propionyladenylate <=> Propanoate. ATP + Propanoate <=> Diphosphate + Propionyladenylate (R01354, EC 6.2.1.1). Catalysed by acetyl-CoA synthetase: acsA.
Enzyme N6-(dihydrolipoyl)lysine => Enzyme N6-(lipoyl)lysine. Enzyme N6-(dihydrolipoyl)lysine + NAD+ <=> Enzyme N6-(lipoyl)lysine + NADH + H+ (R07618, EC 1.8.1.4). Catalysed by dihydrolipoyl dehydrogenase: gor (GCD22_01300), acoL (GCD22_02070), pdhD (GCD22_00166).
Propanoate <=> Propanoyl phosphate. ATP + Propanoate <=> ADP + Propanoyl phosphate (R01353, EC 2.7.2.1). Catalysed by acetate kinase: ackA (GCD22_02077).
Acetyl-CoA => Malonyl-CoA. ATP + Acetyl-CoA + HCO3- <=> ADP + Orthophosphate + Malonyl-CoA (R00742, EC 6.4.1.2). Catalysed by acetyl-CoA carboxylase, biotin carboxylase subunit: accC (GCD22_00287); acetyl-CoA carboxylase carboxyl transferase subunit alpha: accA (GCD22_02118); acetyl-CoA carboxylase carboxyl transferase subunit beta: accD (GCD22_02875); acetyl-CoA carboxylase biotin carboxyl carrier protein: accB (GCD22_00288).
Succinate <=> Succinyl-CoA. ATP + Succinate + CoA <=> ADP + Orthophosphate + Succinyl-CoA (R00405, EC 6.2.1.5). Catalysed by succinyl-CoA synthetase alpha subunit: sucD (GCD22_00519); succinyl-CoA synthetase beta subunit: sucC (GCD22_00517).

The pathway described above: Propanoate metabolism - Acidithiobacillus thiooxidans
KEGG pathway atx00640
Class: Metabolism > Carbohydrate metabolism
